Beta-alanine biosynthesis in Formicarius rufipectus

Class: Amino-acid biosynthesis. Proteins placed by automatic annotation (unreviewed entries).

Member: dihydropyrimidine dehydrogenase (NADP(+)) (EC 1.3.1.2). Genes: Dpyd (FORRUF_R02569, A0A7L0N5C9)
  5,6-dihydrothymine + NADP(+) = thymine + NADPH + H(+) [RHEA:58284]
  5,6-dihydrouracil + NADP(+) = uracil + NADPH + H(+) [RHEA:18093]
